Pyrimidine salvage in Miniimonas S16

Genome GCF_003074035.1 (Actinomycetota); 9 of 11 orthologous groups present.

- Cdd, Cytidine deaminase (COG0295; EC 3.5.4.5): DCS86_RS12780 (WP_108719318.1, 155 aa)
- SsnA, Cytosine deaminase (COG0402; EC 3.5.4.1): DCS86_RS00275 (WP_108717349.1, 514 aa)
- Upp, Uracil phosphoribosyltransferase (COG0035; EC 2.4.2.9): DCS86_RS10765 (WP_108718989.1, 211 aa)
- PyrR, Uracil phosphoribosyltransferase (COG2065; EC 2.4.2.9): DCS86_RS01000 (WP_108717463.1, 197 aa)
- Udk, Uridine kinase (COG0572; EC 2.7.1.48): DCS86_RS05665 (WP_199916533.1, 237 aa), DCS86_RS09290 (WP_199916450.1, 251 aa), DCS86_RS15315 (WP_234417568.1, 236 aa)
- DeoA, Thymidine phosphorylase (COG0213; EC 2.4.2.4): DCS86_RS12785 (WP_108719319.1, 432 aa)
- NrdB, Ribonucleotide reductase beta subunit (COG0208; EC 1.17.4.1): DCS86_RS08440 (WP_108720093.1, 324 aa)
- NrdA, Ribonucleotide reductase alpha subunit (COG0209; EC 1.17.4.1): DCS86_RS08445 (WP_108718630.1, 701 aa)
- Tdk, Thymidine kinase (COG1435; EC 2.7.1.21): DCS86_RS00490 (WP_108717382.1, 207 aa)
Not found in this genome: Udp (COG2820), URH1 (COG1957)
